Organism: Rhodovastum atsumiense. Proteins placed by automatic annotation (unreviewed entries).

Sub-pathway: 5-aminolevulinate from glycine
Step 1 of 1: 5-aminolevulinate synthase (EC 2.3.1.37). Genes: hemA (F1189_07615, A0A5M6IX37)
  succinyl-CoA + glycine + H(+) = 5-aminolevulinate + CO2 + CoA [RHEA:12921]

Sub-pathway: coproporphyrinogen-III from 5-aminolevulinate
Step 1 of 4: porphobilinogen synthase (EC 4.2.1.24). Genes: hemB (F1189_20770, A0A5M6IPG6)
  2 5-aminolevulinate = porphobilinogen + 2 H2O + H(+) [RHEA:24064]
Step 2 of 4: hydroxymethylbilane synthase (EC 2.5.1.61). Genes: hemC (F1189_05635, A0A5M6IXU3)
  4 porphobilinogen + H2O = hydroxymethylbilane + 4 NH4(+) [RHEA:13185]
Step 4 of 4: uroporphyrinogen decarboxylase (EC 4.1.1.37). Genes: hemE (F1189_27330, A0A5M6IKN8)
  uroporphyrinogen III + 4 H(+) = coproporphyrinogen III + 4 CO2 [RHEA:19865]

Sub-pathway: protoporphyrinogen-IX from coproporphyrinogen-III (AdoMet route)
Step 1 of 1: coproporphyrinogen dehydrogenase (EC 1.3.98.3). Genes: hemN (F1189_17690, A0A5M6IS77)
  coproporphyrinogen III + 2 S-adenosyl-L-methionine = protoporphyrinogen IX + 2 5'-deoxyadenosine + 2 L-methionine + 2 CO2 [RHEA:15425]

Sub-pathway: protoporphyrin-IX from protoporphyrinogen-IX
Step 1 of 1. Genes: hemJ (F1189_27315, A0A5M6IMP7)
  protoporphyrinogen IX + 3 A = protoporphyrin IX + 3 AH2 [RHEA:62000]

Pathway: protoporphyrin-IX biosynthesis (porphyrin-containing compound metabolism) in Rhodovastum atsumiense.
